# Cytoskeleton organisation > microtubular network > Kinesin microtubule-based motor protein activities > motor protein (Kinesin-6)

Organism: Fragaria vesca
Source: MapMan bin assignment (PLAZA 5.0)

Genes assigned to this bin (1):
- FvH4_2g38240

Identifier: 20.1.3.5
Parent bin: Cytoskeleton organisation > microtubular network > Kinesin microtubule-based motor protein activities
